N-acetylmuramate degradation in Rubrivirga marina

Class: Amino-sugar metabolism. Proteins placed by automatic annotation (unreviewed entries).

Member: N-acetylmuramic acid 6-phosphate etherase (EC 4.2.1.126). Genes: murQ (BSZ37_03240, A0A271IXI2)
  N-acetyl-D-muramate 6-phosphate + H2O = N-acetyl-D-glucosamine 6-phosphate + (R)-lactate [RHEA:26410]
